Lipoprotein biosynthesis (diacylglyceryl transfer) in Mycobacterium hiberniae

Class: Protein modification. Proteins placed by automatic annotation (unreviewed entries).

Member: phosphatidylglycerol--prolipoprotein diacylglyceryl transferase (EC 2.5.1.145). Genes: lgt (MHIB_15890, A0A7I7X348)
  L-cysteinyl-[prolipoprotein] + a 1,2-diacyl-sn-glycero-3-phospho-(1'-sn-glycerol) = an S-1,2-diacyl-sn-glyceryl-L-cysteinyl-[prolipoprotein] + sn-glycerol 1-phosphate + H(+) [RHEA:56712]
